Glutathione biosynthesis in Gammaproteobacteria bacterium LSUCC0057

Class: Sulfur metabolism. Proteins placed by automatic annotation (unreviewed entries).

Sub-pathway: glutathione from L-cysteine and L-glutamate
Step 1 of 2: glutamate--cysteine ligase (EC 6.3.2.2). Genes: gshA (E3W66_07040, A0A4Y8UIF4)
  L-cysteine + L-glutamate + ATP = gamma-L-glutamyl-L-cysteine + ADP + phosphate + H(+) [RHEA:13285]
Step 2 of 2: glutathione synthase (EC 6.3.2.3). Genes: gshB (E3W66_07160, A0A4Y8UGS1)
  gamma-L-glutamyl-L-cysteine + glycine + ATP = glutathione + ADP + phosphate + H(+) [RHEA:13557]
